A KEGG organism pathway
Organism: Bremerella sp. P1 (Prokaryotes > Bacteria > Planctomycetota > Bremerella)
The steps and any description are KEGG's general ones. This genome's genes are matched to them by orthology.

[Interactions and regulation (reference wiring, genes placed by orthology)]
  PSR63_00530 [cheA]/PSR63_03285 [cheA]/PSR63_15885 [cheA] activates PSR63_00550 [cheY]/PSR63_18470 [cheY], PSR63_05795 [cheB]/PSR63_15900 [cheB]/PSR63_19325 [cheBR] and PSR63_18325 [cheV] by phosphorylation.
  PSR63_05795 [cheB]/PSR63_15900 [cheB]/PSR63_19325 [cheBR] activates and inhibits PSR63_00540 [mcp] group (PSR63_00540 [mcp], PSR63_04805 [mcp], PSR63_05700 [mcp], PSR63_08255 [mcp], PSR63_08935 [mcp], PSR63_10215 [mcp], PSR63_15895 [mcp]) by demethylation.
  PSR63_00540 [mcp] group activates the complex of PSR63_00545 [cheW]/PSR63_15890 [cheW] + PSR63_00530 [cheA]/PSR63_03285 [cheA]/PSR63_15885 [cheA].
  PSR63_00550 [cheY]/PSR63_18470 [cheY] acts indirectly on the complex of fliN/PSR63_14785 [fliN] + fliM + fliG/PSR63_03680 [fliG].
  PSR63_00550 [cheY]/PSR63_18470 [cheY] dissociates from PSR63_00525 [cheC].
  PSR63_00525 [cheC] binds PSR63_12815 [cheD].
  PSR63_12815 [cheD] activates PSR63_00540 [mcp] group.
  The complex of fliN/PSR63_14785 [fliN] + fliM + fliG/PSR63_03680 [fliG] acts indirectly on the complex of PSR63_03635 [motA] + PSR63_03630 [motB].
  PSR63_00535 [cheR]/PSR63_15905 [cheR]/PSR63_19325 [cheBR] activates and inhibits PSR63_00540 [mcp] group by methylation.
  PSR63_00190 [cheX]/PSR63_27715 [cheX] inhibits PSR63_00550 [cheY]/PSR63_18470 [cheY] by dephosphorylation.
  fliN/PSR63_14785 [fliN] inhibits PSR63_00550 [cheY]/PSR63_18470 [cheY] by dephosphorylation.
  D-Ribose activates PSR63_25850 [rbsB].
  Dipeptide activates PSR63_20740 [dppA].

[Genes]
  PSR63_00540: methyl-accepting chemotaxis protein [K03406]
  PSR63_04805: methyl-accepting chemotaxis protein [K03406]
  PSR63_05700: PAS domain-containing methyl-accepting chemotaxis protein [K03406]
  PSR63_08255: methyl-accepting chemotaxis protein [K03406]
  PSR63_08935: PAS domain-containing methyl-accepting chemotaxis protein [K03406]
  PSR63_10215: methyl-accepting chemotaxis protein [K03406]
  PSR63_15895: methyl-accepting chemotaxis protein [K03406]
  PSR63_25850: sugar ABC transporter substrate-binding protein [K10439]
  PSR63_20740: ABC transporter substrate-binding protein [K12368]
  PSR63_00530: chemotaxis protein CheA [K03407; EC 2.7.13.3]
  PSR63_03285: chemotaxis protein CheA [K03407; EC 2.7.13.3]
  PSR63_15885: chemotaxis protein CheW [K03407; EC 2.7.13.3]
  PSR63_00545: chemotaxis protein CheW [K03408]
  PSR63_15890: chemotaxis protein CheW [K03408]
  PSR63_00550: response regulator [K03413]
  PSR63_18470: response regulator [K03413]
  PSR63_00525: chemotaxis protein CheC [K03410]
  PSR63_00190: chemotaxis protein CheX [K03409]
  PSR63_27715: chemotaxis protein CheX [K03409]
  PSR63_05795: chemotaxis response regulator protein-glutamate methylesterase [K03412; EC 3.1.1.61, 3.5.1.44]
  PSR63_15900: chemotaxis response regulator protein-glutamate methylesterase [K03412; EC 3.1.1.61, 3.5.1.44]
  PSR63_19325: chemotaxis protein CheB [K13924; EC 2.1.1.80, 3.1.1.61]
  PSR63_18325: chemotaxis protein [K03415]
  PSR63_12815: chemotaxis protein CheD [K03411; EC 3.5.1.44]
  PSR63_00535: protein-glutamate O-methyltransferase CheR [K00575; EC 2.1.1.80]
  PSR63_15905: protein-glutamate O-methyltransferase CheR [K00575; EC 2.1.1.80]
  PSR63_03680: FliG C-terminal domain-containing protein [K02410]
  fliG (PSR63_27725): flagellar motor switch protein FliG [K02410]
  fliM (PSR63_18100): flagellar motor switch protein FliM [K02416]
  fliN (PSR63_03620): flagellar motor switch protein FliN [K02417]
  PSR63_14785: FliM/FliN family flagellar motor switch protein [K02417]
  PSR63_03635: motility protein [K02556]
  PSR63_03630: flagellar motor protein MotB [K02557]

The pathway described above: Bacterial chemotaxis - Bremerella sp. P1
KEGG pathway brem02030
Class: Cellular Processes > Cell motility
